EMBL GEMs Thermus brockianus GE 1: Transport, Inner Membrane
Organism: Thermus brockianus GE 1
73 reactions and 30 genes.
The model file names no subsystems; reactions are grouped by the subsystem or pathway that their identifiers have in BiGG, VMH, KEGG or MetaCyc, so a group may be only a fragment of its pathway.

1. 1,2 diacylglycerol transport via flipping (periplasm to cytoplasm, n-C18:1) (12DGR181tipp)
   1,2-Diacyl-sn-glycerol (dioctadec-11-enoyl, n-C18:1) [periplasm] => 1,2-Diacyl-sn-glycerol (dioctadec-11-enoyl, n-C18:1) [cytosol]

2. 2-Acyl-sn-glycero-3-phosphoethanolamine (n-C12:0) transporter via facilitated diffusion (periplasm) (2AGPE120tipp)
   2-Acyl-sn-glycero-3-phosphoethanolamine (n-C12:0) [periplasm] => 2-Acyl-sn-glycero-3-phosphoethanolamine (n-C12:0) [cytosol]

3. 2-Acyl-sn-glycero-3-phosphoethanolamine (n-C14:0) transporter via facilitated diffusion (periplasm) (2AGPE140tipp)
   2-Acyl-sn-glycero-3-phosphoethanolamine (n-C14:0) [periplasm] => 2-Acyl-sn-glycero-3-phosphoethanolamine (n-C14:0) [cytosol]

4. 2-Acyl-sn-glycero-3-phosphoethanolamine (n-C14:1) transporter via facilitated diffusion (periplasm) (2AGPE141tipp)
   2-Acyl-sn-glycero-3-phosphoethanolamine (n-C14:1) [periplasm] => 2-Acyl-sn-glycero-3-phosphoethanolamine (n-C14:1) [cytosol]

5. 2-Acyl-sn-glycero-3-phosphoethanolamine (n-C16:0) transporter via facilitated diffusion (periplasm) (2AGPE160tipp)
   2-Acyl-sn-glycero-3-phosphoethanolamine (n-C16:0) [periplasm] => 2-Acyl-sn-glycero-3-phosphoethanolamine (n-C16:0) [cytosol]

6. 2-Acyl-sn-glycero-3-phosphoethanolamine (n-C16:1) transporter via facilitated diffusion (periplasm) (2AGPE161tipp)
   2-Acyl-sn-glycero-3-phosphoethanolamine (n-C16:1) [periplasm] => 2-Acyl-sn-glycero-3-phosphoethanolamine (n-C16:1) [cytosol]

7. 2-Acyl-sn-glycero-3-phosphoethanolamine (n-C18:0) transporter via facilitated diffusion (periplasm) (2AGPE180tipp)
   2-Acyl-sn-glycero-3-phosphoethanolamine (n-C18:0) [periplasm] => 2-Acyl-sn-glycero-3-phosphoethanolamine (n-C18:0) [cytosol]

8. 2-Acyl-sn-glycero-3-phosphoethanolamine (n-C18:1) transporter via facilitated diffusion (periplasm) (2AGPE181tipp)
   2-Acyl-sn-glycero-3-phosphoethanolamine (n-C18:1) [periplasm] => 2-Acyl-sn-glycero-3-phosphoethanolamine (n-C18:1) [cytosol]

9. 2-Acyl-sn-glycero-3-phosphoglycerol (n-C18:1) transporter via facilitated diffusion (periplasm) (2AGPG181tipp)
   2-Acyl-sn-glycero-3-phosphoglycerol (n-C18:1) [periplasm] => 2-Acyl-sn-glycero-3-phosphoglycerol (n-C18:1) [cytosol]

10. 2DHGLCNkt tpp (2DHGLCNkt_tpp)
   H+ [periplasm] + 2-Dehydro-D-gluconate [periplasm] => H+ [cytosol] + 2-Dehydro-D-gluconate [cytosol]

11. 3,4DHBZ1t LPAREN pp RPAREN (3_4DHBZ1t_pp)
   H+ [periplasm] + 3,4-Dihydroxybenzoate [periplasm] <=> H+ [cytosol] + 3,4-Dihydroxybenzoate [cytosol]

12. 4-hydroxybenzoaldehyde transport in via proton symport  (periplasm) (4HBALDt2pp)
   H+ [periplasm] + 4-Hydroxybenzaldehyde [periplasm] => H+ [cytosol] + 4-Hydroxybenzaldehyde [cytosol]

13. 4 hydroxyphenylacetate transport in via proton symport periplasm (4HOXPACt2pp)
   H+ [periplasm] + 4-Hydroxyphenylacetate [periplasm] => H+ [cytosol] + 4-Hydroxyphenylacetate [cytosol]

14. Acetate reversible transport via proton symport (periplasm) (ACt2rpp)
   Acetate [periplasm] + H+ [periplasm] <=> Acetate [cytosol] + H+ [cytosol]
   Genes: WP_071677486.1

15. Na+/Acetate symport (periplasm) (ACt4pp)
   Acetate [periplasm] + Sodium [periplasm] <=> Acetate [cytosol] + Sodium [cytosol]
   Genes: WP_071677486.1

16. D-alanyl-D-alanine (DalaDala) transport via ABC system (periplasm) (ALAALAabcpp)
   ATP [cytosol] + H2O [cytosol] + D-Alanyl-D-alanine [periplasm] => ADP [cytosol] + D-Alanyl-D-alanine [cytosol] + H+ [cytosol] + Phosphate [cytosol]

17. Butyrate transport via proton symport, reversible (periplasm) (BUTt2rpp)
   Butyrate (n-C4:0) [periplasm] + H+ [periplasm] <=> Butyrate (n-C4:0) [cytosol] + H+ [cytosol]
   Genes: WP_071677486.1

18. Butyrate transport via sodium symport (periplasm) (BUTt4pp)
   Butyrate (n-C4:0) [periplasm] + Sodium [periplasm] => Butyrate (n-C4:0) [cytosol] + Sodium [cytosol]
   Genes: WP_071677486.1

19. Calcium transport via ABC system (periplasm) (CA2abcpp), EC 3.6.3.8
   ATP [cytosol] + H2O [cytosol] + Calcium [periplasm] => ADP [cytosol] + Calcium [cytosol] + H+ [cytosol] + Phosphate [cytosol]
   Genes: WP_071676301.1

20. Catechol transport via diffusion   periplasm (CATECHOLtpp)
   Catechol [periplasm] <=> Catechol [cytosol]

21. L-cysteine export via facilitated transport (CYStpp)
   L-Cysteine [cytosol] => L-Cysteine [periplasm]
   Genes: WP_084720328.1

22. D-arabinose transport via proton antiport (periplasm) (DARBt3ipp)
   H+ [periplasm] + D Arabinose [cytosol] => H+ [cytosol] + D Arabinose [periplasm]
   Genes: WP_071678181.1

23. Formaldehyde transport via diffusion (periplasm) (FALDtpp)
   Formaldehyde [periplasm] <=> Formaldehyde [cytosol]
   Genes: none (spontaneous)

24. Iron (II) transport via ABC system (GTP) (periplasm) (FE2Gabcpp)
   GTP [cytosol] + H2O [cytosol] + Fe2+ [periplasm] => Fe2+ [cytosol] + GDP [cytosol] + H+ [cytosol] + Phosphate [cytosol]
   Genes: WP_071676599.1

25. Iron (III) transport via ABC system (GTP) (periplasm) (FE3Gabcpp)
   GTP [cytosol] + H2O [cytosol] + Fe3+ [periplasm] => Fe3+ [cytosol] + GDP [cytosol] + H+ [cytosol] + Phosphate [cytosol]
   Genes: WP_071676599.1

26. Enterochelin transport (secretion) (FEENTERtpp)
   Enterochelin [cytosol] + H+ [periplasm] => H+ [cytosol] + Enterochelin [periplasm]
   Genes: WP_018111488.1

27. Formamide transport (FOAMtrpp)
   Formamide [cytosol] <=> Formamide [periplasm]

28. Sn-glycerol-3-phosphoethanolamine transport via ABC system (periplasm) (G3PEabcpp)
   ATP [cytosol] + H2O [cytosol] + Sn-Glycero-3-phosphoethanolamine [periplasm] => ADP [cytosol] + Sn-Glycero-3-phosphoethanolamine [cytosol] + H+ [cytosol] + Phosphate [cytosol]

29. Sn-glycerol-3-phosphoglycerol transport via ABC system (periplasm) (G3PGabcpp)
   ATP [cytosol] + H2O [cytosol] + Glycerophosphoglycerol [periplasm] => ADP [cytosol] + Glycerophosphoglycerol [cytosol] + H+ [cytosol] + Phosphate [cytosol]

30. Glycerol transport via channel (periplasm) (GLYCtpp)
   Glycerol [cytosol] <=> Glycerol [periplasm]
   Genes: none (spontaneous)

31. H2O transport via diffusion (periplasm) (H2Otpp)
   H2O [periplasm] <=> H2O [cytosol]
   Genes: none (spontaneous)

32. L-isoleucine transport via ABC system (periplasm) (ILEabcpp)
   ATP [cytosol] + H2O [cytosol] + L-Isoleucine [periplasm] => ADP [cytosol] + H+ [cytosol] + L-Isoleucine [cytosol] + Phosphate [cytosol]
   Genes: (WP_018111469.1 and WP_018111471.1 and WP_028492846.1 and WP_071676198.1 and WP_071676675.1) or (WP_018111469.1 and WP_028492843.1 and WP_028494572.1 and WP_071676226.1 and WP_071676229.1)

33. L-lysine transport via ABC system (periplasm) (LYSabcpp), EC 3.6.3.21
   ATP [cytosol] + H2O [cytosol] + L-Lysine [periplasm] => ADP [cytosol] + H+ [cytosol] + L-Lysine [cytosol] + Phosphate [cytosol]
   Genes: WP_071677708.1 and WP_071677964.1

34. Melibiose transport in via symport (periplasm) (MELIBt2pp)
   H+ [periplasm] + Melibiose [periplasm] => H+ [cytosol] + Melibiose [cytosol]
   Genes: WP_071677341.1

35. Manganese (Mn+2) transport in via proton symport (periplasm) (MNt2pp)
   H+ [periplasm] + Mn2+ [periplasm] => H+ [cytosol] + Mn2+ [cytosol]
   Genes: WP_071678166.1

36. Phosphatidate transport via ABC system (n-C12:0, periplasm) (PA120abcpp)
   ATP [cytosol] + H2O [cytosol] + 1,2-didodecanoyl-sn-glycerol 3-phosphate [cytosol] => ADP [cytosol] + H+ [cytosol] + Phosphate [cytosol] + 1,2-didodecanoyl-sn-glycerol 3-phosphate [periplasm]
   Genes: WP_018111462.1

37. Phosphatidate transport via ABC system (n-C14:0, periplasm) (PA140abcpp)
   ATP [cytosol] + H2O [cytosol] + 1,2-ditetradecanoyl-sn-glycerol 3-phosphate [cytosol] => ADP [cytosol] + H+ [cytosol] + Phosphate [cytosol] + 1,2-ditetradecanoyl-sn-glycerol 3-phosphate [periplasm]
   Genes: WP_018111462.1

38. Phosphatidate transport via ABC system (n-C14:1, periplasm) (PA141abcpp)
   ATP [cytosol] + H2O [cytosol] + 1,2-ditetradec-7-enoyl-sn-glycerol 3-phosphate [cytosol] => ADP [cytosol] + H+ [cytosol] + Phosphate [cytosol] + 1,2-ditetradec-7-enoyl-sn-glycerol 3-phosphate [periplasm]
   Genes: WP_018111462.1

39. Phosphatidate transport via ABC system (n-C16:0, periplasm) (PA160abcpp)
   ATP [cytosol] + H2O [cytosol] + 1,2-dihexadecanoyl-sn-glycerol 3-phosphate [cytosol] => ADP [cytosol] + H+ [cytosol] + Phosphate [cytosol] + 1,2-dihexadecanoyl-sn-glycerol 3-phosphate [periplasm]
   Genes: WP_018111462.1

40. Phosphatidate transport via ABC system (n-C16:1, periplasm) (PA161abcpp)
   ATP [cytosol] + H2O [cytosol] + 1,2-dihexadec-9-enoyl-sn-glycerol 3-phosphate [cytosol] => ADP [cytosol] + H+ [cytosol] + Phosphate [cytosol] + 1,2-dihexadec-9-enoyl-sn-glycerol 3-phosphate [periplasm]
   Genes: WP_018111462.1

41. Phosphatidate transport via ABC system (n-C18:0, periplasm) (PA180abcpp)
   ATP [cytosol] + H2O [cytosol] + 1,2-dioctadecanoyl-sn-glycerol 3-phosphate [cytosol] => ADP [cytosol] + H+ [cytosol] + Phosphate [cytosol] + 1,2-dioctadecanoyl-sn-glycerol 3-phosphate [periplasm]
   Genes: WP_018111462.1

42. Phosphatidate transport via ABC system (n-C18:1, periplasm) (PA181abcpp)
   ATP [cytosol] + H2O [cytosol] + 1,2-dioctadec-11-enoyl-sn-glycerol 3-phosphate [cytosol] => ADP [cytosol] + H+ [cytosol] + Phosphate [cytosol] + 1,2-dioctadec-11-enoyl-sn-glycerol 3-phosphate [periplasm]
   Genes: WP_018111462.1

43. Phenylacetic acid transport via sodium symport MSF (PACt3)
   Sodium [periplasm] + Phenylacetic acid [periplasm] <=> Sodium [cytosol] + Phenylacetic acid [cytosol]

44. Phosphatidylethanolamine transport via ABC system (n-C12:0, periplasm) (PE120abcpp)
   ATP [cytosol] + H2O [cytosol] + Phosphatidylethanolamine (didodecanoyl, n-C12:0) [cytosol] => ADP [cytosol] + H+ [cytosol] + Phosphate [cytosol] + Phosphatidylethanolamine (didodecanoyl, n-C12:0) [periplasm]
   Genes: WP_018111462.1

45. Phosphatidylethanolamine transport via ABC system (n-C14:0, periplasm) (PE140abcpp)
   ATP [cytosol] + H2O [cytosol] + Phosphatidylethanolamine (ditetradecanoyl, n-C14:0) [cytosol] => ADP [cytosol] + H+ [cytosol] + Phosphate [cytosol] + Phosphatidylethanolamine (ditetradecanoyl, n-C14:0) [periplasm]
   Genes: WP_018111462.1

46. Phosphatidylethanolamine transport via ABC system (n-C14:1, periplasm) (PE141abcpp)
   ATP [cytosol] + H2O [cytosol] + Phosphatidylethanolamine (ditetradec-7-enoyl, n-C14:1) [cytosol] => ADP [cytosol] + H+ [cytosol] + Phosphate [cytosol] + Phosphatidylethanolamine (ditetradec-7-enoyl, n-C14:1) [periplasm]
   Genes: WP_018111462.1

47. Phosphatidylethanolamine transport via ABC system (n-C16:0, periplasm) (PE160abcpp)
   ATP [cytosol] + H2O [cytosol] + Phosphatidylethanolamine (dihexadecanoyl, n-C16:0) [cytosol] => ADP [cytosol] + H+ [cytosol] + Phosphate [cytosol] + Phosphatidylethanolamine (dihexadecanoyl, n-C16:0) [periplasm]
   Genes: WP_018111462.1

48. Phosphatidylethanolamine transport via ABC system (n-C16:1, periplasm) (PE161abcpp)
   ATP [cytosol] + H2O [cytosol] + Phosphatidylethanolamine (dihexadec-9enoyl, n-C16:1) [cytosol] => ADP [cytosol] + H+ [cytosol] + Phosphate [cytosol] + Phosphatidylethanolamine (dihexadec-9enoyl, n-C16:1) [periplasm]
   Genes: WP_018111462.1

49. Phosphatidylethanolamine transport via ABC system (n-C18:0, periplasm) (PE180abcpp)
   ATP [cytosol] + H2O [cytosol] + Phosphatidylethanolamine (dioctadecanoyl, n-C18:0) [cytosol] => ADP [cytosol] + H+ [cytosol] + Phosphate [cytosol] + Phosphatidylethanolamine (dioctadecanoyl, n-C18:0) [periplasm]
   Genes: WP_018111462.1

50. Phosphatidylethanolamine transport via ABC system (n-C18:1, periplasm) (PE181abcpp)
   ATP [cytosol] + H2O [cytosol] + Phosphatidylethanolamine (dioctadec-11-enoyl, n-C18:1) [cytosol] => ADP [cytosol] + H+ [cytosol] + Phosphate [cytosol] + Phosphatidylethanolamine (dioctadec-11-enoyl, n-C18:1) [periplasm]
   Genes: WP_018111462.1

51. Phosphatidylglycerol transport via ABC system (n-C12:0, periplasm) (PG120abcpp)
   ATP [cytosol] + H2O [cytosol] + Phosphatidylglycerol (didodecanoyl, n-C12:0) [cytosol] => ADP [cytosol] + H+ [cytosol] + Phosphate [cytosol] + Phosphatidylglycerol (didodecanoyl, n-C12:0) [periplasm]
   Genes: WP_018111462.1

52. Phosphatidylglycerol transport via ABC system (n-C14:0, periplasm) (PG140abcpp)
   ATP [cytosol] + H2O [cytosol] + Phosphatidylglycerol (ditetradecanoyl, n-C14:0) [cytosol] => ADP [cytosol] + H+ [cytosol] + Phosphate [cytosol] + Phosphatidylglycerol (ditetradecanoyl, n-C14:0) [periplasm]
   Genes: WP_018111462.1

53. Phosphatidylglycerol transport via ABC system (n-C16:0, periplasm) (PG160abcpp)
   ATP [cytosol] + H2O [cytosol] + Phosphatidylglycerol (dihexadecanoyl, n-C16:0) [cytosol] => ADP [cytosol] + H+ [cytosol] + Phosphate [cytosol] + Phosphatidylglycerol (dihexadecanoyl, n-C16:0) [periplasm]
   Genes: WP_018111462.1

54. Phosphatidylglycerol transport via ABC system (n-C16:1, periplasm) (PG161abcpp)
   ATP [cytosol] + H2O [cytosol] + Phosphatidylglycerol (dihexadec-9-enoyl, n-C16:1) [cytosol] => ADP [cytosol] + H+ [cytosol] + Phosphate [cytosol] + Phosphatidylglycerol (dihexadec-9-enoyl, n-C16:1) [periplasm]
   Genes: WP_018111462.1

55. Phosphatidylglycerol transport via ABC system (n-C18:0, periplasm) (PG180abcpp)
   ATP [cytosol] + H2O [cytosol] + Phosphatidylglycerol (dioctadecanoyl, n-C18:0) [cytosol] => ADP [cytosol] + H+ [cytosol] + Phosphate [cytosol] + Phosphatidylglycerol (dioctadecanoyl, n-C18:0) [periplasm]
   Genes: WP_018111462.1

56. Phosphatidylglycerol transport via ABC system (n-C18:1, periplasm) (PG181abcpp)
   ATP [cytosol] + H2O [cytosol] + Phosphatidylglycerol (dioctadec-11-enoyl, n-C18:1) [cytosol] => ADP [cytosol] + H+ [cytosol] + Phosphate [cytosol] + Phosphatidylglycerol (dioctadec-11-enoyl, n-C18:1) [periplasm]
   Genes: WP_018111462.1

57. Phosphatidylglycerophosphate transport via ABC system (n-C12:0, periplasm) (PGP120abcpp)
   ATP [cytosol] + H2O [cytosol] + Phosphatidylglycerophosphate (didodecanoyl, n-C12:0) [cytosol] => ADP [cytosol] + H+ [cytosol] + Phosphate [cytosol] + Phosphatidylglycerophosphate (didodecanoyl, n-C12:0) [periplasm]
   Genes: WP_018111462.1

58. Phosphatidylglycerophosphate transport via ABC system (n-C14:0, periplasm) (PGP140abcpp)
   ATP [cytosol] + H2O [cytosol] + Phosphatidylglycerophosphate (ditetradecanoyl, n-C14:0) [cytosol] => ADP [cytosol] + H+ [cytosol] + Phosphate [cytosol] + Phosphatidylglycerophosphate (ditetradecanoyl, n-C14:0) [periplasm]
   Genes: WP_018111462.1

59. Phosphatidylglycerophosphate transport via ABC system (n-C16:0, periplasm) (PGP160abcpp)
   ATP [cytosol] + H2O [cytosol] + Phosphatidylglycerophosphate (dihexadecanoyl, n-C16:0) [cytosol] => ADP [cytosol] + H+ [cytosol] + Phosphate [cytosol] + Phosphatidylglycerophosphate (dihexadecanoyl, n-C16:0) [periplasm]
   Genes: WP_018111462.1

60. Phosphatidylglycerophosphate transport via ABC system (n-C16:1, periplasm) (PGP161abcpp)
   ATP [cytosol] + H2O [cytosol] + Phosphatidylglycerophosphate (dihexadec-9-enoyl, n-C16:1) [cytosol] => ADP [cytosol] + H+ [cytosol] + Phosphate [cytosol] + Phosphatidylglycerophosphate (dihexadec-9-enoyl, n-C16:1) [periplasm]
   Genes: WP_018111462.1

61. Phosphatidylglycerophosphate transport via ABC system (n-C18:0, periplasm) (PGP180abcpp)
   ATP [cytosol] + H2O [cytosol] + Phosphatidylglycerophosphate (dioctadecanoyl, n-C18:0) [cytosol] => ADP [cytosol] + H+ [cytosol] + Phosphate [cytosol] + Phosphatidylglycerophosphate (dioctadecanoyl, n-C18:0) [periplasm]
   Genes: WP_018111462.1

62. H+/Propionate symporter (periplasm) (PPAt2pp)
   H+ [periplasm] + Propionate (n-C3:0) [periplasm] => H+ [cytosol] + Propionate (n-C3:0) [cytosol]
   Genes: WP_071677486.1

63. Na+/Propionate symporter (periplasm) (PPAt4pp)
   Sodium [periplasm] + Propionate (n-C3:0) [periplasm] => Sodium [cytosol] + Propionate (n-C3:0) [cytosol]
   Genes: WP_071677486.1

64. Putrescine transport via ABC system (periplasm) (PTRCabcpp), EC 3.6.3.31
   ATP [cytosol] + H2O [cytosol] + Putrescine [periplasm] => ADP [cytosol] + H+ [cytosol] + Phosphate [cytosol] + Putrescine [cytosol]
   Genes: WP_071677494.1 and WP_071677495.1 and WP_071677496.1 and WP_071677497.1

65. Pyruvate reversible transport via proton symport (periplasm) (PYRt2rpp)
   H+ [periplasm] + Pyruvate [periplasm] <=> H+ [cytosol] + Pyruvate [cytosol]
   Genes: WP_071677486.1

66. Pyruvate transport via sodium symport (PYRt4pp)
   Sodium [periplasm] + Pyruvate [periplasm] => Sodium [cytosol] + Pyruvate [cytosol]
   Genes: WP_071677486.1

67. Spermidine transport via ABC system (periplasm) (SPMDabcpp), EC 3.6.3.31
   ATP [cytosol] + H2O [cytosol] + Spermidine [periplasm] => ADP [cytosol] + H+ [cytosol] + Phosphate [cytosol] + Spermidine [cytosol]
   Genes: WP_071677494.1 and WP_071677495.1 and WP_071677496.1 and WP_071677497.1

68. L-valine transport via ABC system (periplasm) (VALabcpp)
   ATP [cytosol] + H2O [cytosol] + L-Valine [periplasm] => ADP [cytosol] + H+ [cytosol] + Phosphate [cytosol] + L-Valine [cytosol]
   Genes: (WP_018111469.1 and WP_018111471.1 and WP_028492846.1 and WP_071676198.1 and WP_071676675.1) or (WP_018111469.1 and WP_028492843.1 and WP_028494572.1 and WP_071676226.1 and WP_071676229.1)

69. Vanillateproton symport transport (VANKpp)
   H+ [periplasm] + Vanillate [periplasm] <=> H+ [cytosol] + Vanillate [cytosol]
   Genes: WP_071676298.1

70. Vanillinproton symport transport (VNLNpp)
   H+ [periplasm] + Vanillin [periplasm] <=> H+ [cytosol] + Vanillin [cytosol]
   Genes: WP_071676298.1

71. D-xylose transport via ABC system (periplasm) (XYLabcpp)
   ATP [cytosol] + H2O [cytosol] + D-Xylose [periplasm] => ADP [cytosol] + H+ [cytosol] + Phosphate [cytosol] + D-Xylose [cytosol]
   Genes: WP_071676500.1 and WP_071678075.1 and WP_071678269.1

72. Indole transport via proton symport, irreversible (periplasm) (INDOLEt2pp)
   H+ [cytosol] + Indole [cytosol] => H+ [periplasm] + Indole [periplasm]
   Genes: WP_071677135.1 or (WP_071676374.1 and WP_071677135.1)

73. Indole transport via proton symport, reversible (periplasm) (INDOLEt2rpp)
   H+ [periplasm] + Indole [periplasm] <=> H+ [cytosol] + Indole [cytosol]

Genes: WP_071677486.1, WP_071676301.1, WP_084720328.1, WP_071678181.1, WP_071676599.1, WP_018111488.1, WP_018111469.1, WP_018111471.1, WP_028492846.1, WP_071676198.1, WP_071676675.1, WP_028492843.1, WP_028494572.1, WP_071676226.1, WP_071676229.1, WP_071677135.1, WP_071676374.1, WP_071677708.1, WP_071677964.1, WP_071677341.1, WP_071678166.1, WP_018111462.1, WP_071677494.1, WP_071677495.1, WP_071677496.1, WP_071677497.1, WP_071676298.1, WP_071676500.1, WP_071678075.1, WP_071678269.1